Pathway: Thiamine metabolism - Legionella waltersii
KEGG pathway lwa00730
Organism: Legionella waltersii (Prokaryotes > Bacteria > other Gammaproteobacteria > Legionella)
Derived from the reference map by orthology, which does not show that the pathway is active here.
Class: Metabolism > Metabolism of cofactors and vitamins

## Thiamine salvage pathway, HMP/HET => TMP (module M00899, complete in this genome)
1. 5-(2-Hydroxyethyl)-4-methylthiazole => 4-Methyl-5-(2-phosphooxyethyl)thiazole. ATP + 5-(2-Hydroxyethyl)-4-methylthiazole <=> ADP + 4-Methyl-5-(2-phosphooxyethyl)thiazole (R04448, EC 2.7.1.50). Catalysed by hydroxyethylthiazole kinase: thiM (SAMEA4504053_0113).
2. New starting compound: 4-Amino-5-hydroxymethyl-2-methylpyrimidine => 4-Amino-2-methyl-5-(phosphooxymethyl)pyrimidine. ATP + 4-Amino-5-hydroxymethyl-2-methylpyrimidine <=> ADP + 4-Amino-2-methyl-5-(phosphooxymethyl)pyrimidine (R03471, EC 2.7.1.49). Catalysed by hydroxymethylpyrimidine/phosphomethylpyrimidine kinase: thiD (SAMEA4504053_0112).
3. 4-Amino-2-methyl-5-(phosphooxymethyl)pyrimidine => 4-Amino-5-hydroxymethyl-2-methylpyrimidine diphosphate. ATP + 4-Amino-2-methyl-5-(phosphooxymethyl)pyrimidine <=> ADP + 4-Amino-5-hydroxymethyl-2-methylpyrimidine diphosphate (R04509, EC 2.7.4.7). Catalysed by hydroxymethylpyrimidine/phosphomethylpyrimidine kinase: thiD.
4. 4-Amino-5-hydroxymethyl-2-methylpyrimidine diphosphate + 4-Methyl-5-(2-phosphooxyethyl)thiazole => Thiamin monophosphate. 4-Amino-5-hydroxymethyl-2-methylpyrimidine diphosphate + 4-Methyl-5-(2-phosphooxyethyl)thiazole <=> Diphosphate + Thiamin monophosphate (R03223, EC 2.5.1.3). Catalysed by thiamine-phosphate pyrophosphorylase: thiE (SAMEA4504053_0114).

## Thiamine biosynthesis, archaea, AIR (+ NAD+) => TMP/TPP (module M00896, partly present)
1. Glycine + NAD+ => ADP-5-ethyl-4-methylthiazole-2-carboxylate. Reaction R12026. No gene is listed for this step.
2. ADP-5-ethyl-4-methylthiazole-2-carboxylate => 2-(2-Carboxy-4-methylthiazol-5-yl)ethyl phosphate. Reaction R10711. No gene is listed for this step.
3. New starting compound: Aminoimidazole ribotide => 4-Amino-2-methyl-5-(phosphooxymethyl)pyrimidine. Reaction R03472. No gene is listed for this step.
4. 4-Amino-2-methyl-5-(phosphooxymethyl)pyrimidine => 4-Amino-5-hydroxymethyl-2-methylpyrimidine diphosphate. Reaction R04509 (thiD), as in step 3 of module M00899.
5. 4-Amino-5-hydroxymethyl-2-methylpyrimidine diphosphate + 2-(2-Carboxy-4-methylthiazol-5-yl)ethyl phosphate => Thiamin monophosphate. 4-Amino-5-hydroxymethyl-2-methylpyrimidine diphosphate + 2-(2-Carboxy-4-methylthiazol-5-yl)ethyl phosphate <=> Thiamin monophosphate + Diphosphate + CO2 (R10712, EC 2.5.1.3). Catalysed by thiamine-phosphate pyrophosphorylase: thiE.
6. Thiamin monophosphate => Thiamin diphosphate. ATP + Thiamin monophosphate <=> ADP + Thiamin diphosphate (R00617, EC 2.7.4.16). Catalysed by thiamine-monophosphate kinase: thiL (SAMEA4504053_1318).

## Further reactions
Thiamin monophosphate => Thiamine. Thiamin monophosphate + H2O <=> Thiamine + Orthophosphate (R02135, EC 3.1.3.100). Catalysed by ribosome biogenesis GTPase / thiamine phosphate phosphatase: rsgA (SAMEA4504053_3249).
Thiamine => Thiamin diphosphate. ATP + Thiamine <=> AMP + Thiamin diphosphate (R00619, EC 2.7.6.2). Catalysed by thiamine pyrophosphokinase: SAMEA4504053_2862.
Thiamin diphosphate => Thiamin monophosphate. Thiamin diphosphate + H2O <=> Thiamin monophosphate + Orthophosphate (R00615, EC 3.6.1.-). Catalysed by ribosome biogenesis GTPase / thiamine phosphate phosphatase: rsgA.
Thiamin diphosphate => Thiamin triphosphate. Thiamin diphosphate + ADP <=> Thiamin triphosphate + AMP (R11319, EC 2.7.4.3). Catalysed by adenylate kinase: adk (SAMEA4504053_1584).
[Enzyme]-cysteine + L-Cysteine => [Enzyme]-S-sulfanylcysteine. [Enzyme]-cysteine + L-Cysteine <=> [Enzyme]-S-sulfanylcysteine + L-Alanine (R07460, EC 2.8.1.7). Catalysed by cysteine desulfurase: iscS (SAMEA4504053_1930).

## Modules complete in this genome
Thiamine salvage pathway, HMP/HET => TMP (M00899)
